Organism: Streptomyces hoynatensis. Proteins placed by automatic annotation (unreviewed entries).

Other members. Genes: pafA (D7294_25395, A0A3A9YQL3)

Pathway: protein pupylation (protein modification) in Streptomyces hoynatensis.
